Organism: Halopseudomonas pachastrellae. Proteins placed by automatic annotation (unreviewed entries).

Sub-pathway: glycolate from 2-phosphoglycolate
Step 1 of 1: phosphoglycolate phosphatase (EC 3.1.3.18). Genes: BXT89_06170 (A0A1S8DJ81)
  2-phosphoglycolate + H2O = glycolate + phosphate [RHEA:14369]

Pathway: glycolate biosynthesis (organic acid metabolism) in Halopseudomonas pachastrellae.
